Pathway: Tryptophan metabolism - Marinibacterium anthonyi
KEGG pathway manh00380
Organism: Marinibacterium anthonyi (Prokaryotes > Bacteria > Alphaproteobacteria > Marinibacterium)
Derived from the reference map by orthology, which does not show that the pathway is active here.
Class: Metabolism > Amino acid metabolism

Reactions
  3-Hydroxy-L-kynurenine => 3-Hydroxyanthranilate. 3-Hydroxy-L-kynurenine + H2O <=> 3-Hydroxyanthranilate + L-Alanine (R02668, EC 3.7.1.3). Catalysed by kynureninase: kynU_1 (LA6_003589).
  5-Hydroxy-L-tryptophan => Serotonin. 5-Hydroxy-L-tryptophan <=> Serotonin + CO2 (R02701, EC 4.1.1.28). Catalysed by aromatic-L-amino-acid/L-tryptophan decarboxylase: ddc (LA6_000368).
  L-Tryptophan => Tryptamine. L-Tryptophan <=> Tryptamine + CO2 (R00685, EC 4.1.1.105, 4.1.1.28). Catalysed by aromatic-L-amino-acid/L-tryptophan decarboxylase: ddc.
  3-Hydroxyanthranilate => Cinnavalininate. 2 3-Hydroxyanthranilate + 4 Oxygen <=> Cinnavalininate + 2 Superoxide + 2 Hydrogen peroxide + 2 H+ (R02670, EC 1.11.1.21, 1.11.1.6). Catalysed by catalase: katA (LA6_001819); catalase-peroxidase: katG1 (LA6_001798).
  Indole-3-acetaldehyde => Indole-3-acetate. Indole-3-acetaldehyde + NAD+ + H2O <=> Indole-3-acetate + NADH + H+ (R02678, EC 1.2.1.3). Catalysed by aldehyde dehydrogenase (NAD+): ald_1 (LA6_000228), aldA (LA6_004803), betB_3 (LA6_005227), puuC_2 (LA6_005452), xylC_2 (LA6_005901).
  (Indol-3-yl)acetamide => Indole-3-acetate. (Indol-3-yl)acetamide + H2O <=> Indole-3-acetate + Ammonia (R03096, EC 3.5.1.4). Catalysed by amidase: gatA_5 (LA6_000768), gatA_6 (LA6_000769), gatA_9 (LA6_001585), gatA_10 (LA6_001769), gatA_11 (LA6_001806), gatA_15 (LA6_003816).
  3-Indoleacetonitrile => Indole-3-acetate. 3-Indoleacetonitrile + 2 H2O <=> Indole-3-acetate + Ammonia (R03093, EC 3.5.5.1). Catalysed by nitrilase: nitA (LA6_000174).
  3-Indoleacetonitrile => (Indol-3-yl)acetamide. (Indol-3-yl)acetamide <=> 3-Indoleacetonitrile + H2O (R04020, EC 4.2.1.84). Catalysed by nitrile hydratase subunit alpha: LA6_001485; nitrile hydratase subunit beta: LA6_001486.
  L-Formylkynurenine => Formylanthranilate. L-Formylkynurenine + H2O <=> Formylanthranilate + L-Alanine (R03936, EC 3.7.1.3). Catalysed by kynureninase: kynU_1.
  L-Kynurenine => Anthranilate. L-Kynurenine + H2O <=> Anthranilate + L-Alanine (R00987, EC 3.7.1.3). Catalysed by kynureninase: kynU_1.
  2-Oxoadipate => Glutaryl-CoA. 2-Oxoadipate + CoA + NAD+ <=> Glutaryl-CoA + CO2 + NADH + H+ (R01933, EC 1.2.1.-). Catalysed by dihydrolipoyl dehydrogenase: lpd3 (LA6_000972), lpd (LA6_002011); 2-oxoglutarate dehydrogenase E2 component (dihydrolipoamide succinyltransferase): sucB (LA6_000975).
  Glutaryl-CoA => Crotonoyl-CoA. Glutaryl-CoA + Electron-transferring flavoprotein <=> Crotonoyl-CoA + Reduced electron-transferring flavoprotein + CO2 (R02488, EC 1.3.8.6). Catalysed by glutaryl-CoA dehydrogenase: acdA_2 (LA6_002722).
  Crotonoyl-CoA => (S)-3-Hydroxybutanoyl-CoA. (S)-3-Hydroxybutanoyl-CoA <=> Crotonoyl-CoA + H2O (R03026, EC 4.2.1.17). Catalysed by 3-hydroxyacyl-CoA dehydrogenase / enoyl-CoA hydratase / 3-hydroxybutyryl-CoA epimerase: fadJ (LA6_003803), fadB_2 (LA6_005412); 3-hydroxyacyl-CoA dehydrogenase / enoyl-CoA hydratase / 3-hydroxybutyryl-CoA epimerase / enoyl-CoA isomerase: fadB_3 (LA6_005415).
  (S)-3-Hydroxybutanoyl-CoA => Acetoacetyl-CoA. (S)-3-Hydroxybutanoyl-CoA + NAD+ <=> Acetoacetyl-CoA + NADH + H+ (R01975, EC 1.1.1.35). Catalysed by 3-hydroxyacyl-CoA dehydrogenase / enoyl-CoA hydratase / 3-hydroxybutyryl-CoA epimerase: fadJ, fadB_2; 3-hydroxyacyl-CoA dehydrogenase / enoyl-CoA hydratase / 3-hydroxybutyryl-CoA epimerase / enoyl-CoA isomerase: fadB_3.
  Acetoacetyl-CoA => Acetyl-CoA. 2 Acetyl-CoA <=> CoA + Acetoacetyl-CoA (R00238, EC 2.3.1.9). Catalysed by acetyl-CoA C-acetyltransferase: pcaF (LA6_000158), bktB (LA6_000357), phbA (LA6_000956), fadA_1 (LA6_001250), fadA_3 (LA6_003799), fadA_4 (LA6_005413).
  5-Hydroxykynurenine => 5-Hydroxykynurenamine. 5-Hydroxykynurenamine + CO2 <=> 5-Hydroxykynurenine (R04909, EC 4.1.1.28). Catalysed by aromatic-L-amino-acid/L-tryptophan decarboxylase: ddc.
  5-Hydroxyindoleacetaldehyde => 5-Hydroxyindoleacetate. 5-Hydroxyindoleacetaldehyde + NAD+ + H2O <=> 5-Hydroxyindoleacetate + H+ + NADH (R04903, EC 1.2.1.3). Catalysed by aldehyde dehydrogenase (NAD+): ald_1, aldA, betB_3, puuC_2, xylC_2.
